Organism: Paecilomyces variotii No. 5. Proteins placed by automatic annotation (unreviewed entries).

Other members. Genes: PVAR5_3302 (V5FRM5), PVAR5_2149 (V5FY43), PVAR5_7986 (V5GB49), PVAR5_3814 (V5HYT3)

Pathway: cellulose degradation (glycan metabolism) in Paecilomyces variotii No. 5.
